Pathway: Sulfur metabolism - Sporomusa silvacetica
KEGG pathway ssid00920
Organism: Sporomusa silvacetica (Prokaryotes > Bacteria > other Bacillota > Sporomusa)
Derived from the reference map by orthology, which does not show that the pathway is active here.
Only part of this genome's gene assignments is listed here.
Class: Metabolism > Energy metabolism

Sulfur is an essential element for life and the metabolism of organic sulfur compounds plays an important role in the global sulfur cycle. Sulfur occurs in various oxidation states ranging from +6 in sulfate to -2 in sulfide (H2S). Sulfate reduction can occur in both an energy consuming assimilatory pathway and an energy producing dissimilatory pathway. The assimilatory pathway, which is found in a wide range of organisms, produces reduced sulfur compounds for the biosynthesis of S-containing amino acids and does not lead to direct excretion of sulfide. In the dissimilatory pathway, which is restricted to obligatory anaerobic bacterial and archaeal lineages, sulfate (or sulfur) is the terminal electron acceptor of the respiratory chain producing large quantities of inorganic sulfide. Both pathways start from the activation of sulfate by reaction with ATP to form adenylyl sulfate (APS). In the assimilatory pathway APS is converted to 3'-phosphoadenylyl sulfate (PAPS) and then reduced to sulfite, and sulfite is further reduced to sulfide by the assimilatory sulfite reductase. In the dissimilatory pathway APS is directly reduced to sulfite, and sulfite is further reduced to sulfide by the dissimilatory sulfite reductase. The capacity for oxidation of sulfur is quite widespread among bacteria and archaea, comprising phototrophs and chemolithoautotrophs. The SOX (sulfur-oxidation) system is a well-known sulfur oxidation pathway and is found in both photosynthetic and non-photosynthetic sulfur-oxidizing bacteria. Green sulfur bacteria and purple sulfur bacteria carry out anoxygenic photosynthesis with reduced sulfur compounds such as sulfide and elemental sulfur, as well as thiosulfate (in some species with the SOX system), as the electron donor for photoautotrophic growth. In some chemolithoautotrophic sulfur oxidizers (such as Thiobacillus denitrificans), it has been suggested that dissimilatory sulfur reduction enzymes operate in the reverse direction, forming a sulfur oxidation pathway from sulfite to APS and then to sulfate.

Cysteine biosynthesis, serine => cysteine (module M00021, complete in this genome):
1) L-Serine => O-Acetyl-L-serine. L-Serine + Acetyl-CoA <=> O-Acetyl-L-serine + CoA (R00586, EC 2.3.1.30). Catalysed by serine O-acetyltransferase: cysE (SPSIL_003920).
2) O-Acetyl-L-serine + Hydrogen sulfide => L-Cysteine. O-Acetyl-L-serine + Hydrogen sulfide <=> L-Cysteine + Acetate (R00897, EC 2.5.1.47). Catalysed by cysteine synthase: cysK1_1 (SPSIL_011390), cysK1_2 (SPSIL_012290), cysK1_3 (SPSIL_012370).

Further reactions:
Sulfate <=> Adenylyl sulfate. ATP + Sulfate <=> Diphosphate + Adenylyl sulfate (R00529, EC 2.7.7.4). Catalysed by bifunctional enzyme CysN/CysC: cysNC (SPSIL_026270); sulfate adenylyltransferase subunit 1: cysN (SPSIL_035670); sulfate adenylyltransferase subunit 2: cysD_1 (SPSIL_026260), cysD_2 (SPSIL_035680).
Adenylyl sulfate => 3'-Phosphoadenylyl sulfate. ATP + Adenylyl sulfate <=> ADP + 3'-Phosphoadenylyl sulfate (R00509, EC 2.7.1.25). Catalysed by bifunctional enzyme CysN/CysC: cysNC.
Sulfite <=> Hydrogen sulfide. Hydrogen sulfide + 3 NADP+ + 3 H2O <=> Sulfite + 3 NADPH + 3 H+ (R00858, EC 1.8.1.2). Catalysed by anaerobic sulfite reductase subunit C: asrC (SPSIL_006480); anaerobic sulfite reductase subunit A: asrA (SPSIL_006460); anaerobic sulfite reductase subunit B: asrB (SPSIL_006470).
Adenylyl sulfate <=> Sulfite. AMP + Sulfite + FAD <=> Adenylyl sulfate + FADH2 (R08553, EC 1.8.99.2). Catalysed by adenylylsulfate reductase, subunit A: aprA (SPSIL_035700); adenylylsulfate reductase, subunit B: aprB (SPSIL_035690).
3'-Phosphoadenylyl sulfate => Adenylyl sulfate. 3'-Phosphoadenylyl sulfate + H2O <=> Adenylyl sulfate + Orthophosphate (R00508, EC 3.1.3.7). Catalysed by bifunctional oligoribonuclease and PAP phosphatase NrnA: nrnA (SPSIL_023550).
Sulfite <=> Hydrogen sulfide. Sulfite + 3 NADH + 3 H+ <=> Hydrogen sulfide + 3 NAD+ + 3 H2O (R10146). Catalysed by anaerobic sulfite reductase subunit C: asrC; anaerobic sulfite reductase subunit A: asrA; anaerobic sulfite reductase subunit B: asrB.
O-Succinyl-L-homoserine + Hydrogen sulfide => Succinate + L-Homocysteine. O-Succinyl-L-homoserine + Hydrogen sulfide <=> L-Homocysteine + Succinate (R01288, EC 2.5.1.48). Catalysed by cystathionine gamma-synthase: metB (SPSIL_011060), mccB (SPSIL_012330).
Sulfite => Sulfate. Sulfite + Quinone + H2O <=> Sulfate + Hydroquinone (R11487, EC 1.8.5.6). Catalysed by sulfite dehydrogenase (quinone) subunit SoeB: bthL_3 (SPSIL_052010).
L-Homoserine => O-Succinyl-L-homoserine. Succinyl-CoA + L-Homoserine <=> CoA + O-Succinyl-L-homoserine (R01777, EC 2.3.1.46). Catalysed by homoserine O-acetyltransferase/O-succinyltransferase: metXA (SPSIL_012400); homoserine O-succinyltransferase/O-acetyltransferase: metAA (SPSIL_038300).

Other genes on the map:
cysA_2 (SPSIL_035710): (GenBank) Sulfate/thiosulfate import ATP-binding protein CysA [K02045; EC 7.3.2.3]
cysT (SPSIL_035730): (GenBank) Sulfate transport system permease protein CysT [K02046]
cysW (SPSIL_035720): (GenBank) Sulfate transport system permease protein CysW [K02047]
SPSIL_010640: hypothetical protein [K15553]
SPSIL_011750: hypothetical protein [K15553]
ssuA_3 (SPSIL_026430): (GenBank) Putative aliphatic sulfonates-binding protein [K15553]
ssuA_4 (SPSIL_034770): (GenBank) Putative aliphatic sulfonates-binding protein [K15553]
ssuA_6 (SPSIL_046430): (GenBank) Putative aliphatic sulfonates-binding protein [K15553]
ssuA_7 (SPSIL_046450): (GenBank) Putative aliphatic sulfonates-binding protein [K15553]
ssuA_8 (SPSIL_046520): (GenBank) Putative aliphatic sulfonates-binding protein [K15553]
cmpB_1 (SPSIL_010620): (GenBank) Bicarbonate transport system permease protein CmpB [K15554]
SPSIL_011730: hypothetical protein [K15554]
ssuC_7 (SPSIL_026420): (GenBank) Putative aliphatic sulfonates transport permease protein SsuC [K15554]
ssuC_9 (SPSIL_034760): (GenBank) Putative aliphatic sulfonates transport permease protein SsuC [K15554]
ssuC_11 (SPSIL_046470): (GenBank) Putative aliphatic sulfonates transport permease protein SsuC [K15554]
cmpB_2 (SPSIL_046510): (GenBank) Bicarbonate transport system permease protein CmpB [K15554]
ssuB_1 (SPSIL_011740): (GenBank) Aliphatic sulfonates import ATP-binding protein SsuB [K15555; EC 7.6.2.14]
nrtD_3 (SPSIL_026410): (GenBank) Nitrate import ATP-binding protein NrtD [K15555; EC 7.6.2.14]
ssuB_2 (SPSIL_034750): (GenBank) Aliphatic sulfonates import ATP-binding protein SsuB [K15555; EC 7.6.2.14]
ssuB_4 (SPSIL_046460): (GenBank) Aliphatic sulfonates import ATP-binding protein SsuB [K15555; EC 7.6.2.14]
ssuB_5 (SPSIL_046500): (GenBank) Aliphatic sulfonates import ATP-binding protein SsuB [K15555; EC 7.6.2.14]
sbp (SPSIL_035740): (GenBank) Sulfate-binding protein [K23163]

Modules complete in this genome:
Cysteine biosynthesis, serine => cysteine (M00021)
